A KEGG organism pathway
Organism: Enterobacterales bacterium endosymbiont of Anomoneura mori (Prokaryotes > Bacteria > Enterobacteria > unclassified Enterobacterales)
Derived from the reference map by orthology, which does not show that the pathway is active here.
Only part of this genome's gene assignments is listed here.

Genes:
- secA (SSAmo_0910): preprotein translocase subunit SecA [K03070; EC 7.4.2.8]
- secY (SSAmo_1040): preprotein translocase subunit SecY [K03076]
- yidC (SSAmo_2010): YidC/Oxa1 family membrane protein insertase [K03217]

This pathway is Protein export - Enterobacterales bacterium endosymbiont of Anomoneura mori.
KEGG pathway ebo03060
Class: Genetic Information Processing > Folding, sorting and degradation

The protein export is the active transport of proteins from the cytoplasm to the exterior of the cell, or to the periplasmic compartment in Gram-negative bacteria. The sec dependent pathway is the general protein export system that transports newly synthesized proteins into or across the cell membrane. The translocation channel is formed from a conserved trimeric membrane protein complex, called the Sec61/SecY complex. The twin-arginine translocation (Tat) pathway is another protein transport system that transports folded proteins in bacteria, archaea, and chloroplasts. Many Tat systems comprise three functionally different membrane proteins, TatA, TatB, and TatC, but TatA and TatE seem to have overlapping functions, with TatA having by far the more important role.
